Pyridoxine 5'-phosphate biosynthesis in Nyctibius grandis

Class: Cofactor biosynthesis. Proteins placed by automatic annotation (unreviewed entries).

Sub-pathway: pyridoxine 5'-phosphate from D-erythrose 4-phosphate
Step 3 of 5: phosphoserine transaminase (EC 2.6.1.52). Genes: Psat1 (NYCGRA_R02539, A0A7L2GF33)
  O-phospho-L-serine + 2-oxoglutarate = 3-phosphooxypyruvate + L-glutamate [RHEA:14329]
